Organism: Cucumis sativus
Source: MapMan bin assignment (MapMan store resource 536)

Ceramide glucosyltransferase (1):
csav3_1g039780

Fatty acid 2-hydroxylase (2):
csav3_6g052510, csav3_6g052520

Glycosylinositol phosphorylceramide (GIPC) (5):
csav3_2g010010, csav3_5g008970, csav3_5g035760, csav3_3g034360, csav3_4g025840

MapMan bin: Lipid metabolism > sphingolipid metabolism > complex sphingolipid biosynthesis
Identifier: 5.4.3
Parent bin: Lipid metabolism > sphingolipid metabolism
Child terms with annotated genes: Lipid metabolism > sphingolipid metabolism > complex sphingolipid biosynthesis > ceramide glucosyltransferase (GCS) (1); Lipid metabolism > sphingolipid metabolism > complex sphingolipid biosynthesis > sphingolipid fatty acid 2-hydroxylase (FAH) (2); Lipid metabolism > sphingolipid metabolism > complex sphingolipid biosynthesis > glycosylinositol phosphorylceramide (GIPC) biosynthesis (5)
